N-acetylmuramate degradation in Nonomuraea mesophila

Class: Amino-sugar metabolism. Proteins placed by automatic annotation (unreviewed entries).

Member: N-acetylmuramic acid 6-phosphate etherase (EC 4.2.1.126). Genes: murQ (E1295_34130, A0A4R5ESN2), murQ (E1295_03190, A0A4R5FX98)
  N-acetyl-D-muramate 6-phosphate + H2O = N-acetyl-D-glucosamine 6-phosphate + (R)-lactate [RHEA:26410]
